PpGpp biosynthesis in Streptomyces populi

Class: Purine metabolism. Proteins placed by automatic annotation (unreviewed entries).

Sub-pathway: ppGpp from GTP
Step 1 of 2: GTP diphosphokinase (EC 2.7.6.5). Genes: CW362_03290 (A0A2I0SWY8)
  GTP + ATP = guanosine 3'-diphosphate 5'-triphosphate + AMP [RHEA:22088]
